MapMan bin: Redox homeostasis > glutathione-based redox regulation > glutathione S-transferase activities > class phi glutathione S-transferase *(GSTF1/2/++)
Species: Solanum tuberosum
Database: MapMan bin assignment (Mercator4 v7, UniTato)
Identifier: 9.2.3.4
Parent bin: Redox homeostasis > glutathione-based redox regulation > glutathione S-transferase activities

Genes assigned to this bin (5):
Soltu.DM.12G005020, Soltu.DM.02G020850, Soltu.DM.06G000550, Soltu.DM.06G000540, Soltu.DM.09G023230
